Nitrate reduction (denitrification) in Paracandidimonas soli

Class: Nitrogen metabolism. Proteins placed by automatic annotation (unreviewed entries).

Sub-pathway: dinitrogen from nitrate
Step 2 of 4: nitrite reductase (NO-forming) (EC 1.7.2.1). Genes: EV686_101538 (A0A4R3VCM6)
  nitric oxide + Fe(III)-[cytochrome c] + H2O = Fe(II)-[cytochrome c] + nitrite + 2 H(+) [RHEA:15233]
Step 4 of 4: nitrous-oxide reductase (EC 1.7.2.4). Genes: nosZ (EV686_105258, A0A4R3V1D7)
  N2 + 2 Fe(III)-[cytochrome c] + H2O = nitrous oxide + 2 Fe(II)-[cytochrome c] + 2 H(+) [RHEA:43108]
